A KEGG organism pathway
Organism: Bombiscardovia nodaiensis (Prokaryotes > Bacteria > Actinomycetota > Bombiscardovia)
The steps and any description are KEGG's general ones. This genome's genes are matched to them by orthology.
Only part of this genome's gene assignments is listed here.

Reactions
Dhurrin => (S)-4-Hydroxymandelonitrile. Dhurrin + H2O <=> (S)-4-Hydroxymandelonitrile + beta-D-Glucose (R10035, EC 3.2.1.21). Catalysed by beta-glucosidase: KIM372_03800, bglX (KIM372_12610); beta-glucosidase: KIM372_01980, KIM372_17030.
Glycine <=> L-Serine. 5,10-Methylenetetrahydrofolate + Glycine + H2O <=> Tetrahydrofolate + L-Serine (R00945, EC 2.1.2.1). Catalysed by glycine hydroxymethyltransferase: glyA (KIM372_10160).
Prunasin => Mandelonitrile. Prunasin + H2O <=> Mandelonitrile + D-Glucose (R02558, EC 3.2.1.21). Catalysed by beta-glucosidase: KIM372_03800, bglX; beta-glucosidase: KIM372_01980, KIM372_17030.
Amygdalin => Prunasin. Prunasin + D-Glucose <=> Amygdalin + H2O (R02985, EC 3.2.1.21). Catalysed by beta-glucosidase: KIM372_03800, bglX; beta-glucosidase: KIM372_01980, KIM372_17030.
Lotaustralin => (2R)-2-Hydroxy-2-methylbutanenitrile. Lotaustralin + H2O <=> (2R)-2-Hydroxy-2-methylbutanenitrile + beta-D-Glucose (R10039, EC 3.2.1.21). Catalysed by beta-glucosidase: KIM372_03800, bglX; beta-glucosidase: KIM372_01980, KIM372_17030.
Linamarin => Acetone cyanohydrin. Linamarin + H2O <=> Acetone cyanohydrin + beta-D-Glucose (R10040, EC 3.2.1.21). Catalysed by beta-glucosidase: KIM372_03800, bglX; beta-glucosidase: KIM372_01980, KIM372_17030.

This pathway is Cyanoamino acid metabolism - Bombiscardovia nodaiensis.
KEGG pathway bnk00460
Class: Metabolism > Metabolism of other amino acids
